# Lipid metabolism > sphingolipid biosynthesis > glycosylinositol phosphorylceramide (GIPC) biosynthesis > inositol phosphorylceramide synthase (IPCS)

Organism: Carica papaya
Source: MapMan bin assignment (PLAZA 5.0)

Genes assigned to this bin (2):
- Cpa.g.sc112.97
- Cpa.g.sc56.76

Identifier: 5.4.14.1
Parent bin: Lipid metabolism > sphingolipid biosynthesis > glycosylinositol phosphorylceramide (GIPC) biosynthesis
